Purine nucleoside salvage in Halococcus morrhuae DSM 1307

Class: Purine metabolism. Proteins placed by automatic annotation (unreviewed entries).

Member: purine-nucleoside phosphorylase (EC 2.4.2.1). Genes: C448_00472 (M0N0Z8)
  a purine D-ribonucleoside + phosphate = a purine nucleobase + alpha-D-ribose 1-phosphate [RHEA:19805]
